CoA synthesis in Aeromonas bestiarum
Subsystem of Aeromonas_bestiarum_S25_bc25_testmultiplegenomes (TheMEMOLab/SalmonMicrobialGenomeAtlas_SMGA), a genome-scale metabolic model of Aeromonas bestiarum. It holds 12 reactions and 8 genes.

1. 3-methyl-2-oxobutanoate hydroxymethyltransferase (MOHMT), EC 2.1.2.11
   3-methyl-2-oxobutanoate + H2O + 5,10-Methylenetetrahydrofolate => 2-Dehydropantoate + 5,6,7,8-Tetrahydrofolate  (cytosol)
   Genes: Aeromonas_bestiarum_S25_bc25__testmultiplegenomes.RAST.CDS.4064

2. 2 dehydropantoate 2 reductase (DPRr)
   2-Dehydropantoate + H+ + NADPH <=> NADP+ + (R)-Pantoate  (cytosol)
   Genes: Aeromonas_bestiarum_S25_bc25__testmultiplegenomes.RAST.CDS.3706

3. pantothenate synthase (PANTS), EC 6.3.2.1
   beta-alanine + ATP + (R)-Pantoate => AMP + H+ + (R)-Pantothenate + Diphosphate  (cytosol)
   Genes: Aeromonas_bestiarum_S25_bc25__testmultiplegenomes.RAST.CDS.4065

4. Pantothenate Kinase (PNTK), EC 2.7.1.33
   ATP + (R)-Pantothenate => D-4-Phosphopantothenate + ADP + H+  (cytosol)
   Genes: Aeromonas_bestiarum_S25_bc25__testmultiplegenomes.RAST.CDS.419

5. Phosphopantothenate-Cysteine Ligase (PPNCL3), EC 6.3.2, 6.3.2.5
   D-4-Phosphopantothenate + ATP + L-cysteine => N-((R)-4-Phosphopantothenoyl)-L-cysteine + AMP + H+ + Diphosphate  (cytosol)
   Genes: Aeromonas_bestiarum_S25_bc25__testmultiplegenomes.RAST.CDS.46

6. Phosphopantothenoylcysteine Decarboxylase (PPCDC), EC 4.1.1.36
   N-((R)-4-Phosphopantothenoyl)-L-cysteine + H+ => CO2 + Pantetheine 4-phosphate  (cytosol)
   Genes: Aeromonas_bestiarum_S25_bc25__testmultiplegenomes.RAST.CDS.46

7. Phosphopantetheine Adenylyltransferase (Ec 2.7.7.3) (PTPAT)
   ATP + H+ + Pantetheine 4-phosphate => Dephospho-CoA + Diphosphate  (cytosol)
   Genes: Aeromonas_bestiarum_S25_bc25__testmultiplegenomes.RAST.CDS.39

8. Dephospho Coenzyme A Kinase (DPCOAK), EC 2.7.1.24
   ATP + Dephospho-CoA => ADP + CoA + H+  (cytosol)
   Genes: Aeromonas_bestiarum_S25_bc25__testmultiplegenomes.RAST.CDS.624

9. ATP:Pantothenate 4-Phosphotransferase (r0578)
   ATP + pantetheine <=> ADP + H+ + Pantetheine 4-phosphate  (cytosol)
   Genes: Aeromonas_bestiarum_S25_bc25__testmultiplegenomes.RAST.CDS.419

10. (R)-4-Phosphopantothenate:L-Cysteine Ligase Ec:6.3.2.5 (r0671)
   D-4-Phosphopantothenate + CTP + L-cysteine => N-((R)-4-Phosphopantothenoyl)-L-cysteine + CMP + H+ + Diphosphate  (cytosol)
   Genes: Aeromonas_bestiarum_S25_bc25__testmultiplegenomes.RAST.CDS.46

11. acyl-carrier protein synthase (ACPS1), EC 2.7.8.7
   apoprotein + CoA => acyl carrier protein + H+ + adenosine 3,5-bismonophosphate(4-)  (cytosol)

12. [acyl-carrier-protein] phosphodiesterase (ACPpds), EC 3.1.4.14
   acyl carrier protein + H2O => apoprotein + H+ + Pantetheine 4-phosphate  (cytosol)
   Genes: Aeromonas_bestiarum_S25_bc25__testmultiplegenomes.RAST.CDS.1818

Genes: Aeromonas_bestiarum_S25_bc25__testmultiplegenomes.RAST.CDS.1818, Aeromonas_bestiarum_S25_bc25__testmultiplegenomes.RAST.CDS.624, Aeromonas_bestiarum_S25_bc25__testmultiplegenomes.RAST.CDS.3706, Aeromonas_bestiarum_S25_bc25__testmultiplegenomes.RAST.CDS.4064, Aeromonas_bestiarum_S25_bc25__testmultiplegenomes.RAST.CDS.4065, Aeromonas_bestiarum_S25_bc25__testmultiplegenomes.RAST.CDS.419, Aeromonas_bestiarum_S25_bc25__testmultiplegenomes.RAST.CDS.46, Aeromonas_bestiarum_S25_bc25__testmultiplegenomes.RAST.CDS.39